Protein modification > phosphorylation > protein aspartate phosphatase superfamily > FCP phosphatase families > subcluster H/CPL3-4 phosphatase
Lonicera japonica, MapMan bin assignment (PLAZA 5.0)

Identifier: 18.4.26.1.6
Parent bin: Protein modification > phosphorylation > protein aspartate phosphatase superfamily > FCP phosphatase families

Genes assigned to this bin (5):
Lj3A1076T33, Lj6A807T94, Lj8A601G12, Lj8C596G10, Lj8C602G10
